Organism: Elaeis guineensis
Source: OilpalmCyc enzyme list, placed on PMN pathways by enzyme name (computationally predicted pathway/genome database)

Steps:
1. phytate + H2O => D-myo-inositol (1,2,3,5,6) pentakisphosphate + phosphate (EC 3.1.3.26)
   enzyme: myo-inositol-hexakisphosphate 4-phosphohydrolase, encoded by p5.00_sc00157_p0008, p5.00_sc00157_p0009, p5.00_sc00078_p0053, p5.00_sc00289_p0005
2. D-myo-inositol (1,2,3,5,6) pentakisphosphate + H2O => D-myo-inositol (1,2,3,6) tetrakisphosphate + phosphate
   no enzyme is linked to this step in the database
3. D-myo-inositol (1,2,3,6) tetrakisphosphate + H2O => D-myo-inositol (1,2,3) trisphosphate + phosphate
   no enzyme is linked to this step in the database
4. D-myo-inositol (1,2,3) trisphosphate + H2O => D-myo-inositol (1,2) bisphosphate + phosphate (EC 3.1.3.62)
   no enzyme is linked to this step in the database
5. D-myo-inositol (1,2,3,6) tetrakisphosphate + H2O => D-myo-inositol (1,2,6) trisphosphate + phosphate
   no enzyme is linked to this step in the database
   follows step 2
6. phytate + H2O => D-myo-inositol (1,2,4,5,6)-pentakisphosphate + phosphate (EC 3.1.3.8)
   enzyme: 3-phytase, encoded by p5.00_sc00134_p0011, p5.00_sc00082_p0013, p5.00_sc00289_p0005, p5.00_sc00358_p0005
7. D-myo-inositol (1,2,4,5,6)-pentakisphosphate + H2O => D-myo-inositol (1,2,5,6) tetrakisphosphate + phosphate
   no enzyme is linked to this step in the database
8. D-myo-inositol (1,2,3,5,6) pentakisphosphate + H2O => D-myo-inositol (1,2,5,6) tetrakisphosphate + phosphate
   no enzyme is linked to this step in the database
   follows step 1
9. D-myo-inositol (1,2,5,6) tetrakisphosphate + H2O => D-myo-inositol (1,2,6) trisphosphate + phosphate
   no enzyme is linked to this step in the database
   follows step 7
10. D-myo-inositol (1,2,6) trisphosphate + H2O => D-myo-inositol (1,2) bisphosphate + phosphate
   no enzyme is linked to this step in the database
   follows step 5
11. D-myo-inositol (1,2) bisphosphate + H2O => 1D-myo-inositol 1-monophosphate + phosphate (EC 3.1.3)
   no enzyme is linked to this step in the database
   follows step 4
12. H2O + 1D-myo-inositol 1-monophosphate => myo-inositol + phosphate (EC 3.1.3.25)
   no enzyme is linked to this step in the database
13. D-myo-inositol (1,2) bisphosphate + H2O => 1D-myo-inositol 2-monophosphate + phosphate (EC 3.1.3.62)
   no enzyme is linked to this step in the database
   follows step 4, 10
14. 1D-myo-inositol 2-monophosphate + H2O => myo-inositol + phosphate (EC 3.1.3.25)
   no enzyme is linked to this step in the database

Genes (7): p5.00_sc00157_p0008, p5.00_sc00157_p0009, p5.00_sc00078_p0053, p5.00_sc00289_p0005, p5.00_sc00134_p0011, p5.00_sc00082_p0013, p5.00_sc00358_p0005

The pathway described above is: phytate degradation I

Identifier: PWY-4702
Pathway class: Phytate Degradation
Evidence in the reference record: experimental
References: PMID 10879469, 12405789

Summary (from the reference record of this pathway):
General Information: Phytate (phytic acid) is the most abundant myo-inositol phosphate (hexakisphosphate) in plant cells. Phytate serves as a storage form of myo-inositol, phosphate and mineral nutrients for utilization during seed germination and seedling growth. It is deposited within single-membrane storage organelles referred to as protein bodies and is usually present as mixed complexes with minerals (K+, Mg2+, Ca2+, Fe2+, Zn2+) known as phytin [PMID 11590064, 8744268]. Up to 80% of the total seed phosphorus is stored in phytin [PMID 15700415]. Although phytate is found in large quantities in seeds, it is also present in other plant tissues and organs such as pollen, roots, tuber and turions (for review see [PMID 14568069]). The potential of phytate to form very stable complexes with mineral and proteins confers upon this molecule its notorious antinutritional properties. Humans and monogastric animals lack the hydrolytic phytases in their digestive tract. Therefore, the high concentrations of phytate in food grains and its ability to chelate mineral cations compromise mineral absorption. Undigested phytate in animal waste also contributes to eutrophication and environmental phosphorus pollution [PMID 11590064, 11906835]. The degradation of phytate is achieved by a group of enzymes called phytases which have been mostly studied in microorganisms and plants. Phytases belong to a special class of phosphomonoesterases and are capable of initiating the stepwise release of phosphate from phytate. Phytases are used to reduce the level of phosphate pollution in areas of intensive animal production. Addition of adequate amounts of microbial phytases in animal feed improves the utilization of phosphate from phytate, allowing for a reduction in inorganic phosphate supplementation in the diets for simple-stomached animals. As a result, the fecal phosphate excretion of these animals may be reduced by up to 50%. Finally, phytases can improve the nutritional value of plant-based foods (especially grains) by increasing the availability of the minerals chelated in phytin. This Pathway in Plants: The degradation of phytate into myo-inositol phosphate intermediates and, finally, myo-inositol, is performed by phytases which catalyze the removal of all the phosphate residues of the phytate molecule in a sequential order. Each myo-inositol intermediate is released from the enzyme and may become a substrate for further hydrolysis [PMID 12405789]. To date two main types of phytases have been described: 3-phytases (myo-inositol hexakisphosphate 3-phosphorylase, EC 3.1.3.8) and 4-phytases (myo-inositol hexakisphosphate 6-phosphorylase, EC 3.1.3.26), which lead to the production of Ins(1,2,4,5,6)P5 and Ins(1,2,3,5,6)P5, respectively, from phytate. The main phytate degradation route elucidated in legumes, cereals, Saccharomyces cerevisiae and Pseudomonas, then, goes from the conversion of either of these two compounds to Ins(1,2,5,6)P4, Ins(1,2,6)P3 and Ins(1,2)P2 [PMID 12405789]. A minor route proceeds through the dephosphorylation of Ins(1,2,3,5,6)P5 to Ins(1,2,3,6)P4. This minor branch results from lesser activities from the same enzymes involved in the catalysis of the reaction of the main branch, rather than that of the activity of a different set of enzymes [PMID 12405789, 10879469]. Note on Inositol Phosphates: Inositol phosphates containing the (1,2,3)-trisphosphate cluster are iron-binding antioxidants [PMID 9034232], and Ins(1,2,3,6)P4 has a structure that is moderately effective in opening calcium channels [PMID 9160166, 8141257]. In addition, Ins(1,2,6)P3 has anti-inflammatory and antisecretory properties.
